Menaquinone biosynthesis in Aeromonas lusitana

Class: Quinol/quinone metabolism. Proteins placed by automatic annotation (unreviewed entries).

Sub-pathway: menaquinol from 1,4-dihydroxy-2-naphthoate
Step 1 of 2: 1,4-dihydroxy-2-naphthoate polyprenyltransferase (EC 2.5.1.74). Genes: menA (CUC44_04050, A0A2M8HD46)
  an all-trans-polyprenyl diphosphate + 1,4-dihydroxy-2-naphthoate + H(+) = a 2-demethylmenaquinol + CO2 + diphosphate [RHEA:26478]
Step 2 of 2: demethylmenaquinone methyltransferase (EC 2.1.1.163); 2-methoxy-6-polyprenyl-1,4-benzoquinol methylase (EC 2.1.1.201). Genes: ubiE (CUC44_16145, A0A2M8H6R4)
  a 2-demethylmenaquinol + S-adenosyl-L-methionine = a menaquinol + S-adenosyl-L-homocysteine + H(+) [RHEA:42640]
  a 2-methoxy-6-(all-trans-polyprenyl)benzene-1,4-diol + S-adenosyl-L-methionine = a 5-methoxy-2-methyl-3-(all-trans-polyprenyl)benzene-1,4-diol + S-adenosyl-L-homocysteine + H(+) [RHEA:28286]

Not placed at a step:
Member: o-succinylbenzoate synthase (EC 4.2.1.113). Genes: menC (CUC44_04075, A0A2M8HD42)
  (1R,6R)-6-hydroxy-2-succinyl-cyclohexa-2,4-diene-1-carboxylate = 2-succinylbenzoate + H2O [RHEA:10196]
Member: isochorismate synthase (EC 5.4.4.2). Genes: menF (CUC44_04055, A0A2M8HD60)
  chorismate = isochorismate [RHEA:18985]
Member: 2-succinyl-5-enolpyruvyl-6-hydroxy-3-cyclohexene-1-carboxylic-acid synthase (EC 2.2.1.9). Genes: menD (CUC44_04060, A0A2M8HD52)
  isochorismate + 2-oxoglutarate + H(+) = 5-enolpyruvoyl-6-hydroxy-2-succinyl-cyclohex-3-ene-1-carboxylate + CO2 [RHEA:25593]
Member: 2-succinyl-6-hydroxy-2,4-cyclohexadiene-1-carboxylate synthase (EC 4.2.99.20). Genes: menH (CUC44_04065, A0A2M8HD39)
  5-enolpyruvoyl-6-hydroxy-2-succinyl-cyclohex-3-ene-1-carboxylate = (1R,6R)-6-hydroxy-2-succinyl-cyclohexa-2,4-diene-1-carboxylate + pyruvate [RHEA:25597]
Member: 1,4-dihydroxy-2-naphthoyl-CoA synthase (EC 4.1.3.36). Genes: menB (CUC44_04070, A0A2M8HD47)
  2-succinylbenzoyl-CoA + H(+) = 1,4-dihydroxy-2-naphthoyl-CoA + H2O [RHEA:26562]
